A KEGG organism pathway
Organism: Delphinus delphis (saddleback dolphin) (Eukaryotes > Animals > Mammals > Artiodactyla)
Derived from the reference map by orthology, which does not show that the pathway is active here.

## Reaction sequence 1
(1) L-Leucine <=> 4-Methyl-2-oxopentanoate. L-Leucine + 2-Oxoglutarate <=> 4-Methyl-2-oxopentanoate + L-Glutamate (R01090, EC 2.6.1.42). Catalysed by branched-chain amino acid aminotransferase: BCAT2 (132416009), BCAT1 (132434465).
(2) 4-Methyl-2-oxopentanoate + Enzyme N6-(lipoyl)lysine => [Dihydrolipoyllysine-residue (2-methylpropanoyl)transferase] S-(3-methylbutanoyl)dihydrolipoyllysine. 4-Methyl-2-oxopentanoate + Thiamin diphosphate <=> 3-Methyl-1-hydroxybutyl-ThPP + CO2 (R07601, EC 1.2.4.4). Catalysed by 2-oxoisovalerate dehydrogenase E1 component subunit alpha: BCKDHA (132416470); 2-oxoisovalerate dehydrogenase E1 component subunit beta: BCKDHB (132437089). Then: 3-Methyl-1-hydroxybutyl-ThPP + Enzyme N6-(lipoyl)lysine <=> [Dihydrolipoyllysine-residue (2-methylpropanoyl)transferase] S-(3-methylbutanoyl)dihydrolipoyllysine + Thiamin diphosphate (R07602, EC 1.2.4.4). Catalysed by 2-oxoisovalerate dehydrogenase E1 component subunit alpha: BCKDHA; 2-oxoisovalerate dehydrogenase E1 component subunit beta: BCKDHB.
(3) [Dihydrolipoyllysine-residue (2-methylpropanoyl)transferase] S-(3-methylbutanoyl)dihydrolipoyllysine => 3-Methylbutanoyl-CoA + Enzyme N6-(dihydrolipoyl)lysine. 3-Methylbutanoyl-CoA + Enzyme N6-(dihydrolipoyl)lysine <=> CoA + [Dihydrolipoyllysine-residue (2-methylpropanoyl)transferase] S-(3-methylbutanoyl)dihydrolipoyllysine (R04097, EC 2.3.1.168). Catalysed by 2-oxoisovalerate dehydrogenase E2 component (dihydrolipoyl transacylase): DBT (132434579).
(4) Enzyme N6-(dihydrolipoyl)lysine => Enzyme N6-(lipoyl)lysine. Enzyme N6-(dihydrolipoyl)lysine + NAD+ <=> Enzyme N6-(lipoyl)lysine + NADH + H+ (R07618, EC 1.8.1.4). Catalysed by dihydrolipoyl dehydrogenase: DLD (132430913).
(5) From the product of step 3: 3-Methylbutanoyl-CoA => 3-Methylcrotonyl-CoA. 3-Methylbutanoyl-CoA + FAD <=> 3-Methylcrotonyl-CoA + FADH2 (R04095, EC 1.3.8.4, 1.3.8.7). Catalysed by acyl-CoA dehydrogenase: ACADM (132433200); isovaleryl-CoA dehydrogenase: IVD (132420508).
(6) 3-Methylcrotonyl-CoA => 3-Methylglutaconyl-CoA. ATP + 3-Methylcrotonyl-CoA + HCO3- <=> ADP + Orthophosphate + 3-Methylglutaconyl-CoA (R04138, EC 6.4.1.4). Catalysed by 3-methylcrotonyl-CoA carboxylase alpha subunit: MCCC1 (132424897); 3-methylcrotonyl-CoA carboxylase beta subunit: MCCC2 (132423511).
(7) 3-Methylglutaconyl-CoA <=> (S)-3-Hydroxy-3-methylglutaryl-CoA. (S)-3-Hydroxy-3-methylglutaryl-CoA <=> 3-Methylglutaconyl-CoA + H2O (R02085, EC 4.2.1.18). Catalysed by methylglutaconyl-CoA hydratase: AUH (132427521), 132437408.
(8) (S)-3-Hydroxy-3-methylglutaryl-CoA => Acetoacetate. (S)-3-Hydroxy-3-methylglutaryl-CoA <=> Acetyl-CoA + Acetoacetate (R01360, EC 4.1.3.4). Catalysed by hydroxymethylglutaryl-CoA lyase: HMGCL (132428333), HMGCLL1 (132431593).

## Reaction sequence 2
(1) Propanoyl-CoA => (S)-Methylmalonyl-CoA. ATP + Propanoyl-CoA + HCO3- <=> ADP + Orthophosphate + (S)-Methylmalonyl-CoA (R01859, EC 6.4.1.3). Catalysed by propionyl-CoA carboxylase alpha subunit: PCCA (132413670); propionyl-CoA carboxylase beta subunit: PCCB (132425013).
(2) (S)-Methylmalonyl-CoA <=> (R)-Methylmalonyl-CoA. (R)-Methylmalonyl-CoA <=> (S)-Methylmalonyl-CoA (R02765, EC 5.1.99.1). Catalysed by methylmalonyl-CoA/ethylmalonyl-CoA epimerase: MCEE (132419699).
(3) (R)-Methylmalonyl-CoA <=> Succinyl-CoA (R00833, EC 5.4.99.2). Catalysed by methylmalonyl-CoA mutase: MMUT (132431941).

## Further reactions
  3-Methyl-2-oxobutanoic acid + Thiamin diphosphate => 2-Methyl-1-hydroxypropyl-ThPP. 3-Methyl-2-oxobutanoic acid + Thiamin diphosphate <=> 2-Methyl-1-hydroxypropyl-ThPP + CO2 (R07599, EC 1.2.4.4). Catalysed by 2-oxoisovalerate dehydrogenase E1 component subunit alpha: BCKDHA; 2-oxoisovalerate dehydrogenase E1 component subunit beta: BCKDHB.
  2-Methyl-1-hydroxypropyl-ThPP + Enzyme N6-(lipoyl)lysine <=> [Dihydrolipoyllysine-residue (2-methylpropanoyl)transferase] S-(2-methylpropanoyl)dihydrolipoyllysine + Thiamin diphosphate (R07600, EC 1.2.4.4). Catalysed by 2-oxoisovalerate dehydrogenase E1 component subunit alpha: BCKDHA; 2-oxoisovalerate dehydrogenase E1 component subunit beta: BCKDHB.
  (S)-3-Methyl-2-oxopentanoic acid + Thiamin diphosphate => 2-Methyl-1-hydroxybutyl-ThPP. (S)-3-Methyl-2-oxopentanoic acid + Thiamin diphosphate <=> 2-Methyl-1-hydroxybutyl-ThPP + CO2 (R07603, EC 1.2.4.4). Catalysed by 2-oxoisovalerate dehydrogenase E1 component subunit alpha: BCKDHA; 2-oxoisovalerate dehydrogenase E1 component subunit beta: BCKDHB.
  Enzyme N6-(lipoyl)lysine + 2-Methyl-1-hydroxybutyl-ThPP => [Dihydrolipoyllysine-residue (2-methylpropanoyl)transferase] S-(2-methylbutanoyl)dihydrolipoyllysine + Thiamin diphosphate. 2-Methyl-1-hydroxybutyl-ThPP + Enzyme N6-(lipoyl)lysine <=> [Dihydrolipoyllysine-residue (2-methylpropanoyl)transferase] S-(2-methylbutanoyl)dihydrolipoyllysine + Thiamin diphosphate (R07604, EC 1.2.4.4). Catalysed by 2-oxoisovalerate dehydrogenase E1 component subunit alpha: BCKDHA; 2-oxoisovalerate dehydrogenase E1 component subunit beta: BCKDHB.
  [Dihydrolipoyllysine-residue (2-methylpropanoyl)transferase] S-(2-methylbutanoyl)dihydrolipoyllysine => (S)-2-Methylbutanoyl-CoA + Enzyme N6-(dihydrolipoyl)lysine. (S)-2-Methylbutanoyl-CoA + Enzyme N6-(dihydrolipoyl)lysine <=> CoA + [Dihydrolipoyllysine-residue (2-methylpropanoyl)transferase] S-(2-methylbutanoyl)dihydrolipoyllysine (R03174, EC 2.3.1.168). Catalysed by 2-oxoisovalerate dehydrogenase E2 component (dihydrolipoyl transacylase): DBT.
  (S)-2-Methylbutanoyl-CoA => 2-Methylbut-2-enoyl-CoA. (S)-2-Methylbutanoyl-CoA + Acceptor <=> 2-Methylbut-2-enoyl-CoA + Reduced acceptor (R03172, EC 1.3.8.1, 1.3.8.5, 1.3.8.7). Catalysed by butyryl-CoA dehydrogenase: ACADS (132435941); acyl-CoA dehydrogenase: ACADM; short-chain 2-methylacyl-CoA dehydrogenase: ACADSB (132439551).
  2-Methylbut-2-enoyl-CoA => (2S,3S)-3-Hydroxy-2-methylbutanoyl-CoA. (2S,3S)-3-Hydroxy-2-methylbutanoyl-CoA <=> 2-Methylbut-2-enoyl-CoA + H2O (R04204, EC 4.2.1.17). Catalysed by enoyl-CoA hydratase: ECHS1 (132439506); enoyl-CoA hydratase / 3-hydroxyacyl-CoA dehydrogenase / 3,2-trans-enoyl-CoA isomerase: EHHADH (132424863); enoyl-CoA hydratase / long-chain 3-hydroxyacyl-CoA dehydrogenase: HADHA (132435067).
  (2S,3S)-3-Hydroxy-2-methylbutanoyl-CoA <=> 2-Methylacetoacetyl-CoA. (2S,3S)-3-Hydroxy-2-methylbutanoyl-CoA + NAD+ <=> 2-Methylacetoacetyl-CoA + NADH + H+ (R04203, EC 1.1.1.178, 1.1.1.35). Catalysed by 3-hydroxyacyl-CoA dehydrogenase: HADH (132426099); enoyl-CoA hydratase / 3-hydroxyacyl-CoA dehydrogenase / 3,2-trans-enoyl-CoA isomerase: EHHADH; 3-hydroxyacyl-CoA dehydrogenase / 3-hydroxy-2-methylbutyryl-CoA dehydrogenase: HSD17B10 (132418022).
  2-Methylacetoacetyl-CoA => Propanoyl-CoA + Acetyl-CoA. Propanoyl-CoA + Acetyl-CoA <=> CoA + 2-Methylacetoacetyl-CoA (R00927, EC 2.3.1.16). Catalysed by acetyl-CoA acyltransferase 2: ACAA2 (132436278); acetyl-CoA acyltransferase: HADHB (132435068); acetyl-CoA acyltransferase 1: ACAA1 (132432155).
  Acetyl-CoA <=> Acetoacetyl-CoA. 2 Acetyl-CoA <=> CoA + Acetoacetyl-CoA (R00238, EC 2.3.1.16, 2.3.1.9). Catalysed by acetyl-CoA C-acetyltransferase: ACAT1 (132429554), ACAT2 (132436806); acetyl-CoA acyltransferase 2: ACAA2; acetyl-CoA acyltransferase: HADHB; acetyl-CoA acyltransferase 1: ACAA1.
  Acetyl-CoA + Acetoacetyl-CoA => (S)-3-Hydroxy-3-methylglutaryl-CoA. (S)-3-Hydroxy-3-methylglutaryl-CoA + CoA <=> Acetyl-CoA + H2O + Acetoacetyl-CoA (R01978, EC 2.3.3.10). Catalysed by hydroxymethylglutaryl-CoA synthase: HMGCS2 (132423596), HMGCS1 (132423598).
  [Dihydrolipoyllysine-residue (2-methylpropanoyl)transferase] S-(2-methylpropanoyl)dihydrolipoyllysine => 2-Methylpropanoyl-CoA + Enzyme N6-(dihydrolipoyl)lysine. 2-Methylpropanoyl-CoA + Enzyme N6-(dihydrolipoyl)lysine <=> CoA + [Dihydrolipoyllysine-residue (2-methylpropanoyl)transferase] S-(2-methylpropanoyl)dihydrolipoyllysine (R02662, EC 2.3.1.168). Catalysed by 2-oxoisovalerate dehydrogenase E2 component (dihydrolipoyl transacylase): DBT.
  2-Methylpropanoyl-CoA => 2-Methylprop-2-enoyl-CoA. 2-Methylpropanoyl-CoA + Acceptor <=> 2-Methylprop-2-enoyl-CoA + Reduced acceptor (R02661, EC 1.3.8.1, 1.3.8.5, 1.3.8.7). Catalysed by butyryl-CoA dehydrogenase: ACADS; acyl-CoA dehydrogenase: ACADM; short-chain 2-methylacyl-CoA dehydrogenase: ACADSB.
  2-Methylprop-2-enoyl-CoA => (S)-3-Hydroxyisobutyryl-CoA. 2-Methylprop-2-enoyl-CoA + H2O <=> (S)-3-Hydroxyisobutyryl-CoA (R04224, EC 4.2.1.17). Catalysed by enoyl-CoA hydratase: ECHS1; enoyl-CoA hydratase / 3-hydroxyacyl-CoA dehydrogenase / 3,2-trans-enoyl-CoA isomerase: EHHADH; enoyl-CoA hydratase / long-chain 3-hydroxyacyl-CoA dehydrogenase: HADHA.
  (S)-3-Hydroxyisobutyryl-CoA => (S)-3-Hydroxyisobutyrate. (S)-3-Hydroxyisobutyryl-CoA + H2O <=> CoA + (S)-3-Hydroxyisobutyrate (R05064, EC 3.1.2.4). Catalysed by 3-hydroxyisobutyryl-CoA hydrolase: HIBCH (132428490).
  (S)-3-Hydroxyisobutyrate <=> (S)-Methylmalonate semialdehyde. (S)-3-Hydroxyisobutyrate + NAD+ <=> (S)-Methylmalonate semialdehyde + NADH + H+ (R05066, EC 1.1.1.31). Catalysed by 3-hydroxyisobutyrate dehydrogenase: HIBADH (132431093).
  (S)-Methylmalonate semialdehyde => Methylmalonate. (S)-Methylmalonate semialdehyde + NAD+ + H2O <=> Methylmalonate + NADH + H+ (R03869, EC 1.2.1.3). Catalysed by aldehyde dehydrogenase (NAD+): ALDH3A2 (132414154), ALDH1B1 (132427231), ALDH2 (132435920); aldehyde dehydrogenase family 9 member A1: ALDH9A1 (132439008); aldehyde dehydrogenase family 7 member A1: ALDH7A1 (132423325).
  Methylmalonate => (R)-Methylmalonyl-CoA. Methylmalonate + CoA + ATP <=> (R)-Methylmalonyl-CoA + AMP + Diphosphate (R03383, EC 6.2.1.-). Catalysed by malonyl-CoA/methylmalonyl-CoA synthetase: ACSF3 (132415764).
  (S)-Methylmalonate semialdehyde => Methylmalonate. Methylmalonate + Hydrogen peroxide <=> (S)-Methylmalonate semialdehyde + Oxygen + H2O (R03871, EC 1.2.3.1). Catalysed by aldehyde oxidase: AOX1 (132428450).
  3-Methylcrotonyl-CoA <=> 3-Hydroxyisovaleryl-CoA. 3-Hydroxyisovaleryl-CoA <=> 3-Methylcrotonyl-CoA + H2O (R04137, EC 4.2.1.17). Catalysed by enoyl-CoA hydratase: ECHS1; enoyl-CoA hydratase / 3-hydroxyacyl-CoA dehydrogenase / 3,2-trans-enoyl-CoA isomerase: EHHADH; enoyl-CoA hydratase / long-chain 3-hydroxyacyl-CoA dehydrogenase: HADHA.
  Acetoacetate <=> Acetoacetyl-CoA. Succinyl-CoA + Acetoacetate <=> Succinate + Acetoacetyl-CoA (R00410, EC 2.8.3.5). Catalysed by 3-oxoacid CoA-transferase: OXCT1 (132423608), OXCT2 (132425259).
  Acetoacetate => Acetoacetyl-CoA. ATP + Acetoacetate + CoA <=> AMP + Diphosphate + Acetoacetyl-CoA (R01357, EC 6.2.1.16). Catalysed by acetoacetyl-CoA synthetase: AACS (132435812).
  L-Valine <=> 3-Methyl-2-oxobutanoic acid. L-Valine + 2-Oxoglutarate <=> 3-Methyl-2-oxobutanoic acid + L-Glutamate (R01214, EC 2.6.1.42). Catalysed by branched-chain amino acid aminotransferase: BCAT2, BCAT1.
  (R)-3-Amino-2-methylpropanoate <=> 2-Methyl-3-oxopropanoate. (R)-3-Amino-2-methylpropanoate + Pyruvate <=> 2-Methyl-3-oxopropanoate + L-Alanine (R02050, EC 2.6.1.40). Catalysed by alanine-glyoxylate transaminase / (R)-3-amino-2-methylpropionate-pyruvate transaminase: AGXT2 (132423639).
  2-Methyl-3-oxopropanoate => Propanoyl-CoA. 2-Methyl-3-oxopropanoate + CoA + NAD+ <=> Propanoyl-CoA + CO2 + NADH + H+ (R00922, EC 1.2.1.27). Catalysed by malonate-semialdehyde dehydrogenase (acetylating) / methylmalonate-semialdehyde dehydrogenase: ALDH6A1 (132420125).
  L-Isoleucine => (S)-3-Methyl-2-oxopentanoic acid. L-Isoleucine + H2O + Oxygen <=> (S)-3-Methyl-2-oxopentanoic acid + Ammonia + Hydrogen peroxide (R02197, EC 1.4.3.2). Catalysed by L-amino-acid oxidase: IL4I1 (132416761), 132420175.
  L-Isoleucine <=> (S)-3-Methyl-2-oxopentanoic acid. L-Isoleucine + 2-Oxoglutarate <=> (S)-3-Methyl-2-oxopentanoic acid + L-Glutamate (R02199, EC 2.6.1.42). Catalysed by branched-chain amino acid aminotransferase: BCAT2, BCAT1.
  L-3-Aminoisobutanoate <=> (S)-Methylmalonate semialdehyde. L-3-Aminoisobutanoate + 2-Oxoglutarate <=> (S)-Methylmalonate semialdehyde + L-Glutamate (R04188, EC 2.6.1.22). Catalysed by 4-aminobutyrate aminotransferase / (S)-3-amino-2-methylpropionate transaminase: ABAT (132437992).

This pathway is Valine, leucine and isoleucine degradation - Delphinus delphis (saddleback dolphin).
KEGG pathway ddp00280
Class: Metabolism > Amino acid metabolism

## Modules complete in this genome
  Leucine degradation, leucine => acetoacetate + acetyl-CoA (M00036)
  Propanoyl-CoA metabolism, propanoyl-CoA => succinyl-CoA (M00741)
